Redox homeostasis > controlled reactive oxygen generation > xanthine dehydrogenase
Acer truncatum, MapMan bin assignment (PLAZA 5.0)

Identifier: 10.1.2
Parent bin: Redox homeostasis > controlled reactive oxygen generation

Genes assigned to this bin (1):
- Atru.chr3.2746
